Molybdopterin biosynthesis in Dysosmobacter welbionis

Class: Cofactor biosynthesis. Proteins placed by automatic annotation (unreviewed entries).

Member: GTP 3',8-cyclase (EC 4.1.99.22). Genes: moaA (EIO64_14900, A0A4D7B1W8)
  GTP + AH2 + S-adenosyl-L-methionine = (8S)-3',8-cyclo-7,8-dihydroguanosine 5'-triphosphate + 5'-deoxyadenosine + L-methionine + A + H(+) [RHEA:49576]
Member: cyclic pyranopterin monophosphate synthase (EC 4.6.1.17). Genes: moaC (EIO64_14895, A0A4D7ARI0)
  (8S)-3',8-cyclo-7,8-dihydroguanosine 5'-triphosphate = cyclic pyranopterin phosphate + diphosphate [RHEA:49580]
Other members. Genes: EIO64_14865 (A0A4D7B1L1)
